Secondary metabolism > terpenoids > carotenoid biosynthesis > xanthophylls
Sorghum bicolor, MapMan bin assignment (PLAZA 5.0)

Identifier: 9.1.6.2
Parent bin: Secondary metabolism > terpenoids > carotenoid biosynthesis
Child terms with annotated genes: Secondary metabolism > terpenoids > carotenoid biosynthesis > xanthophylls > carotenoid hydroxylase activities (4); Secondary metabolism > terpenoids > carotenoid biosynthesis > xanthophylls > violaxanthin de-epoxidase (VDE) (1); Secondary metabolism > terpenoids > carotenoid biosynthesis > xanthophylls > zeaxanthin epoxidase (ZEP) (1); Secondary metabolism > terpenoids > carotenoid biosynthesis > xanthophylls > neoxanthin synthase (ABA4) (1); Secondary metabolism > terpenoids > carotenoid biosynthesis > xanthophylls > neoxanthin biosynthesis cofactor (NXD1) (1)

Secondary metabolism > terpenoids > carotenoid biosynthesis > xanthophylls > carotenoid hydroxylase activities (4):
- LOC8055312 (protein LUTEIN DEFICIENT 5, chloroplastic)
- LOC8058776 (carotene epsilon-monooxygenase, chloroplastic)
- LOC8060428 (beta-carotene hydroxylase 2, chloroplastic)
- LOC8076123 (cytochrome P450 97B2, chloroplastic)

Secondary metabolism > terpenoids > carotenoid biosynthesis > xanthophylls > violaxanthin de-epoxidase (VDE) (1):
- LOC8070802 (violaxanthin de-epoxidase, chloroplastic)

Secondary metabolism > terpenoids > carotenoid biosynthesis > xanthophylls > zeaxanthin epoxidase (ZEP) (1):
- LOC110436123 (zeaxanthin epoxidase, chloroplastic)

Secondary metabolism > terpenoids > carotenoid biosynthesis > xanthophylls > neoxanthin synthase (ABA4) (1):
LOC110434011

Secondary metabolism > terpenoids > carotenoid biosynthesis > xanthophylls > neoxanthin biosynthesis cofactor (NXD1) (1):
- LOC8067092 (protein NEOXANTHIN-DEFICIENT 1)
